Organism: Brevibacterium sanguinis. Proteins placed by automatic annotation (unreviewed entries).

Sub-pathway: L-valine from pyruvate
Step 1 of 4: acetolactate synthase (EC 2.2.1.6). Genes: DFO65_101325 (A0A366INE6), DFO65_101324 (A0A366IQ10)
  2 pyruvate + H(+) = (2S)-2-acetolactate + CO2 [RHEA:25249]
Step 2 of 4: ketol-acid reductoisomerase (NADP(+)) (EC 1.1.1.86); ketol-acid reductoisomerase [NAD(P)(+)] (EC 1.1.1.383). Genes: ilvC (DFO65_101326, A0A366INF3)
  (2R)-2,3-dihydroxy-3-methylbutanoate + NADP(+) = (2S)-2-acetolactate + NADPH + H(+) [RHEA:22068]
  (2R,3R)-2,3-dihydroxy-3-methylpentanoate + NADP(+) = (S)-2-ethyl-2-hydroxy-3-oxobutanoate + NADPH + H(+) [RHEA:13493]
Step 3 of 4: dihydroxy-acid dehydratase (EC 4.2.1.9). Genes: ilvD (DFO65_101317, A0A366INF2)
  (2R)-2,3-dihydroxy-3-methylbutanoate = 3-methyl-2-oxobutanoate + H2O [RHEA:24809]
  (2R,3R)-2,3-dihydroxy-3-methylpentanoate = (S)-3-methyl-2-oxopentanoate + H2O [RHEA:27694]
Step 4 of 4: branched-chain-amino-acid transaminase (EC 2.6.1.42). Genes: DFO65_101332 (A0A366IRK1)
  L-valine + 2-oxoglutarate = 3-methyl-2-oxobutanoate + L-glutamate [RHEA:24813]
  L-isoleucine + 2-oxoglutarate = (S)-3-methyl-2-oxopentanoate + L-glutamate [RHEA:24801]
  L-leucine + 2-oxoglutarate = 4-methyl-2-oxopentanoate + L-glutamate [RHEA:18321]

Pathway: L-valine biosynthesis (amino-acid biosynthesis) in Brevibacterium sanguinis.
